nitrate reduction II (assimilatory)

Organism: Triticum urartu
Source: WheataCyc enzyme list, placed on PMN pathways by enzyme name (computationally predicted pathway/genome database)

Identifier: PWY-381
Synonyms: nitrate assimilation
Pathway class: Nitrate Reduction
Evidence in the reference record: computational

Summary (from the reference record of this pathway):
In plants, nitrate is an important source of nitrogen. Nitrate assimilation begins with the uptake of nitrate from the soil by the root. Root epidermal and cortical cells are the first to actively transport nitrate into their cytosols. Nitrate then crosses the endodermis of the root and is released into the xylem. After long distance transport up the xylem, nitrate is again actively transported into the cells of the leaf. Once in the cell, nitrate can be stored in the vacuole (due to toxicity) or reduced to nitrite by the enzyme nitrate reductase (NR). Nitrite is transported into the chloroplast, where it is reduced to ammonia by nitrite reductase (NiR). The final step of the pathway is the incorporation of ammonia into glutamine by glutamine synthetase.

Reaction steps:
1. H+ + nitrate + NADH => nitrite + H2O + NAD+ (EC 1.7.1.1; NITRATE-REDUCTASE-NADH-RXN)
   enzyme: nitrate reductase, encoded by TuG1812S0000874300.01, TuG1812G0700000845.01
2. nitrite + 6 reduced ferredoxin [iron-sulfur] cluster + 8 H+ => ammonium + 2 H2O + 6 oxidized ferredoxin [iron-sulfur] cluster (EC 1.7.7.1; FERREDOXIN--NITRITE-REDUCTASE-RXN)
   enzyme: ferredoxin--nitrite reductase, encoded by TuG1812G0600003550.01
3. ammonium + L-glutamate + ATP => H+ + L-glutamine + ADP + phosphate (EC 6.3.1.2; GLUTAMINESYN-RXN)
   enzyme: glutamine synthetase, encoded by TuG1812G0200005581.01, TuG1812G0400002826.01, TuG1812S0003369600.01, TuG1812G0600003257.01

Genes (7): TuG1812S0000874300.01, TuG1812G0700000845.01, TuG1812G0600003550.01, TuG1812G0200005581.01, TuG1812G0400002826.01, TuG1812S0003369600.01, TuG1812G0600003257.01
